Pathway: DNA replication - Exiguobacterium antarcticum
KEGG pathway ean03030
Organism: Exiguobacterium antarcticum (Prokaryotes > Bacteria > Bacilli > Exiguobacterium)
The steps and any description are KEGG's general ones. This genome's genes are matched to them by orthology.
Class: Genetic Information Processing > Replication and repair

[Genes]
- Eab7_2657: Exonuclease RNase T and DNA polymerase III [K02342; EC 2.7.7.7]
- dnaE (Eab7_2062): DNA polymerase III subunit alpha [K02337; EC 2.7.7.7]
- polC (Eab7_1693): DNA polymerase III polC-type [K03763; EC 2.7.7.7]
- dnaX (Eab7_0019): DNA polymerase III subunit gamma/tau [K02343; EC 2.7.7.7]
- holB (Eab7_0027): DNA polymerase III subunit delta` [K02341; EC 2.7.7.7]
- Eab7_0746: DNA polymerase III, delta subunit [K02340; EC 2.7.7.7]
- dnaN (Eab7_0002): DNA polymerase III subunit beta [K02338; EC 2.7.7.7]
- Eab7_2837: Replicative DNA helicase [K02314; EC 5.6.2.3]
- dnaG (Eab7_0803): DNA primase [K02316; EC 2.7.7.101]
- Eab7_2841: Single-stranded DNA-binding protein [K03111]
- rnhA (Eab7_1597): 14.7 kDa ribonuclease H-like protein [K03469; EC 3.1.26.4]
- rnhB (Eab7_1745): Ribonuclease HII [K03470; EC 3.1.26.4]
- rnhC (Eab7_2022): Ribonuclease HIII [K03471; EC 3.1.26.4]
- polA (Eab7_2048): DNA polymerase I [K02335; EC 2.7.7.7]
- ligA (Eab7_0441): DNA ligase [K01972; EC 6.5.1.2]
